L-lysine degradation via saccharopine pathway in Penicillium ucsense

Class: Amino-acid degradation. Proteins placed by automatic annotation (unreviewed entries).

Other members. Genes: PECM_007386 (A0A8J8W2K9)
